# ABC transporters - Thermomicrobium roseum
KEGG pathway tro02010
Organism: Thermomicrobium roseum (Prokaryotes > Bacteria > Thermomicrobiota > Thermomicrobium)
The steps and any description are KEGG's general ones. This genome's genes are matched to them by orthology.
Only part of this genome's gene assignments is listed here.
Class: Environmental Information Processing > Membrane transport

The ATP-binding cassette (ABC) transporters form one of the largest known protein families, and are widespread in bacteria, archaea, and eukaryotes. They couple ATP hydrolysis to active transport of a wide variety of substrates such as ions, sugars, lipids, sterols, peptides, proteins, and drugs. The structure of a prokaryotic ABC transporter usually consists of three components; typically two integral membrane proteins each having six transmembrane segments, two peripheral proteins that bind and hydrolyze ATP, and a periplasmic (or lipoprotein) substrate-binding protein. Many of the genes for the three components form operons as in fact observed in many bacterial and archaeal genomes. On the other hand, in a typical eukaryotic ABC transporter, the membrane spanning protein and the ATP-binding protein are fused, forming a multi-domain protein with the membrane-spanning domain (MSD) and the nucleotide-binding domain (NBD).

## Interactions and regulation (reference wiring, genes placed by orthology)
- Key: -> activation, -| inhibition, => induced expression, =| repressed expression, --- binding, -+- dissociation, ..> indirect effect, -/- lost interaction, ... state change.
- Orthophosphate is linked to the complex of pstB + pstA + pstC + pstS (relation type not given)
- 4-Amino-5-hydroxymethyl-2-methylpyrimidine/N-Formyl-4-amino-5-aminomethyl-2-methylpyrimidine is linked to the complex of trd_0598 [thiX] + trd_0597 [thiY] (relation type not given)
- Spermidine/Putrescine is linked to the complex of trd_0523 [potA] + trd_0522 [potB] + trd_0521 [potC] + trd_0520 [potD]/trd_1145 [potD] (relation type not given)
- Fe3+ is linked to the complex of trd_A0532 [afuC] + trd_A0533 [afuB] + trd_A0534 [afuA] (relation type not given)
- Molybdate is linked to the complex of modB + modA (relation type not given)
- Heme is linked to the complex of ccmA + trd_1218 [ccmB] + trd_1217 [ccmC] (relation type not given)
- Maltose/Maltodextrin is linked to trd_1135 [msmX] (relation type not given)
- Galactose oligosaccharide/Cyclomaltodextrin/Maltodextrin is linked to trd_1135 [msmX] (relation type not given)
- L-Valine/L-Leucine/L-Isoleucine is linked to the complex of trd_1401 [livF] group (trd_1401 [livF], trd_1406 [livF], trd_A0080 [livF], trd_A0638 [livF]) + trd_1400 [livG] group (trd_1400 [livG], trd_1405 [livG], trd_A0081 [livG], trd_A0637 [livG]) + trd_1399 [livM]/trd_A0636 [livM] + trd_1398 [livH] group (trd_1398 [livH], trd_1404 [livH], trd_A0084 [livH], trd_A0635 [livH]) + trd_0257 [livK] group (trd_0257 [livK], trd_1397 [livK], trd_1403 [livK], trd_1407 [livK], trd_A0082 [livK], trd_A0634 [livK], trd_A0793 [livK], trd_A0906 [livK]) (relation type not given)
- Melibiose/Raffinose/Isomaltotriose is linked to trd_1135 [msmX] (relation type not given)
- Mannitol/D-Sorbitol is linked to trd_1135 [msmX] (relation type not given)
- Sucrose/Maltose/alpha,alpha-Trehalose is linked to trd_1135 [msmX] (relation type not given)
- Oligopeptide is linked to the complex of trd_1630 [oppF] + trd_1629 [oppD] + trd_0396 [oppC]/trd_A0324 [oppC] + trd_0395 [oppB]/trd_A0325 [oppB] + trd_0232 [oppA] group (trd_0232 [oppA], trd_0394 [oppA], trd_1609 [oppA], trd_A0323 [oppA]) (relation type not given)
- Cellobiose is linked to trd_1135 [msmX] (relation type not given)
- alpha-1,5-L-Arabinobiose/alpha-1,5-L-Arabinotriose/alpha-1,5-L-Arabinotetraose is linked to trd_1135 [msmX] (relation type not given)
- Chitobiose is linked to trd_1135 [msmX] (relation type not given)
- D-Glucose/D-Mannose is linked to the complex of trd_1135 [msmX] + trd_A0468 [gtsC] + trd_A0469 [gtsB] + trd_A0470 [gtsA] (relation type not given)
- Adenosine/Inosine/Uridine is linked to the complex of trd_A0023 [bmpA] + trd_A0026 [nupC] + trd_A0024 [nupA] + trd_A0025 [nupB] (relation type not given)
- AI-2/D-Ribose/D-Xylose is linked to the complex of trd_A0592 [rbsA]/trd_A0773 [rbsA] + trd_A0772 [rbsC] + trd_A0593 [rbsB] (relation type not given)
- Cobalt ion is linked to the complex of cbiQ + trd_A0602 [cbiM] + trd_A0604 [cbiO] (relation type not given)
- Nickel is linked to the complex of cbiQ + trd_A0602 [cbiM] + trd_A0604 [cbiO] (relation type not given)
- Biotin is linked to trd_A0767 [bioY] (relation type not given)
- Biotin is linked to the complex of trd_0191 [ecfT] + trd_A0767 [bioY] (relation type not given)
- sn-Glycerol 3-phosphate is linked to the complex of trd_A0267 [ugpE] + trd_A0266 [ugpA] + trd_A0268 [ugpB] (relation type not given)

## Genes
- trd_1400: putative branched amino acid related transport system, bifunctional protein [K01995]
- trd_1405: ABC transporter, ATP-binding protein [K01995]
- trd_A0081: ABC transporter permease protein [K01995]
- trd_A0637: branched-chain amino acid transport ATP-binding protein LivG [K01995]
- trd_1401: branched-chain amino acid ABC transporter, ATP-binding protein [K01996]
- trd_1406: high-affinity branched-chain amino acid transport ATP-binding proteinlivF [K01996]
- trd_A0080: ABC-type branched-chain amino acid transport systems ATPase component [K01996]
- trd_A0638: high-affinity branched-chain amino acid transport ATP-binding proteinlivF (LIV-I protein F) [K01996]
- trd_1398: ABC-transporter [K01997]
- trd_1404: ABC transporter, permease protein [K01997]
- trd_A0084: ABC transporter ATP-binding protein [K01997]
- trd_A0635: inner-membrane translocator [K01997]
- trd_1399: branched-chain amino acid ABC transporter, permease protein [K01998]
- trd_A0636: leucine/isoleucine/valine transporter permease subunit [K01998]
- trd_0257: putative amino acid ABC transporter, periplasmic amino-acid binding protein [K01999]
- trd_1397: putative ABC transporter substrate binding protein [K01999]
- trd_1403: putative branched-chain amino acid binding protein [K01999]
- trd_1407: Receptor family ligand binding region [K01999]
- trd_A0082: ABC-type branched-chain amino acid transport systems periplasmic component [K01999]
- trd_A0634: branched-chain amino acid ABC transporter, periplasmic amino acid-binding protein, putative [K01999]
- trd_A0793: extracellular ligand-binding receptor [K01999]
- trd_A0906: receptor family ligand binding region [K01999]
- trd_A0604: cobalt import ATP-binding protein CbiO 2 [K02006]
- trd_A0602: cobalt transport protein CbiM [K02007]
- cbiQ (trd_A0603): cobalt ABC transporter, permease protein CbiQ [K02008]
- trd_A0532: sulfate/thiosulfate import ATP-binding protein CysA 2 (Sulfate-transporting ATPase 2) [K02010; EC 7.2.2.7]
- trd_A0533: binding-protein-dependent transport systems inner membrane component [K02011]
- trd_A0534: extracellular solute-binding protein, family 1 [K02012]
- modB (trd_A0235): molybdate ABC transporter, permease protein [K02018]
- modA (trd_A0234): molybdate ABC transporter, periplasmic molybdate-binding protein [K02020]
- pstB (trd_1828): phosphate ABC transporter, ATP-binding protein [K02036; EC 7.3.2.1]
- pstB (trd_1829): phosphate ABC transporter, ATP-binding protein [K02036; EC 7.3.2.1]
- pstC (trd_1831): phosphate ABC transporter, permease protein PstC [K02037]
- pstA (trd_1830): phosphate ABC transporter, permease protein PstA [K02038]
- pstS (trd_1832): phosphate ABC transporter, periplasmic phosphate-binding protein [K02040]
- ccmA (trd_1219): heme ABC exporter, ATP-binding protein CcmA [K02193; EC 7.6.2.5]
- trd_1218: heme exporter protein B [K02194]
- trd_1217: heme exporter protein C [K02195]
- trd_A0767: BioY protein [K03523]
- trd_A0268: extracellular solute-binding protein, family 1 [K05813]
- trd_A0266: sn-glycerol-3-phosphate transport system permease protein UgpA [K05814]
- trd_A0267: binding-protein-dependent transport systems inner membrane component [K05815]
- trd_A0023: basic membrane protein, putative [K07335]
- trd_1135: sugar ABC transportor, ATP-binding protein [K10112; EC 7.5.2.-]
- trd_A0593: periplasmic binding protein/LacI transcriptional regulator [K10439]
- trd_A0772: ribose transport system permease protein RbsC [K10440]
- trd_A0592: ribose import ATP-binding protein RbsA 1 [K10441; EC 7.5.2.7]
- trd_A0773: ribose import ATP-binding protein RbsA 1 [K10441; EC 7.5.2.7]
- trd_1630: oligopeptide ABC transporter, ATP-binding protein [K10823]
- trd_0520: spermidine/putrescine-binding periplasmic protein precursor [K11069]
- trd_1145: putative permidine/putrescine ABC transporter,periplasmic spermidine/putrescine-binding protein [K11069]
- trd_0521: ABC-type spermidine/putrescine transport system, permease component II [K11070]
- trd_0522: spermidine/putrescine transport system permease protein potB [K11071]
- trd_0523: ATP-binding component of putrescine transport system [K11072; EC 7.6.2.11]
- trd_0232: putative oligopeptide-binding protein [K15580]
- trd_0394: putative ABC transporter, substrate binding protein (oligopeptide) [K15580]
- trd_1609: putative dipeptide ABC transporter dipeptide-binding protein [K15580]
- trd_A0323: oligopeptide ABC transporter periplasmic oligopeptide-binding protein [K15580]
- trd_0395: oligopeptide transport system permease protein oppB [K15581]
- trd_A0325: dipeptide transport system permease protein DppB [K15581]
- trd_0396: oligopeptide transport system permease protein appC [K15582]
- trd_A0324: oligopeptide transport system permease protein OppC [K15582]
- trd_1629: oligopeptide ABC transporter, ATP-binding protein [K15583]
- trd_0597: putative pyrimidine precursor biosynthesis enzyme [K15598]
- trd_0598: ABC transporter, permease protein [K15599]
- trd_0191: putative Cobalt transport protein [K16785]
- trd_A0470: extracellular solute-binding protein family 1 [K17315]
- trd_A0469: binding-protein-dependent transport systems inner membrane component [K17316]
- trd_A0468: ABC transporter, carbohydrate uptake transporter-1 (CUT1) family, permease protein [K17317]
- trd_A0191: ABC-2 type transporter superfamily [K19341]
- trd_A0025: inner-membrane translocator [K23535]
- trd_A0026: ABC-type transport system, permease component [K23536]
- trd_A0024: ribose ABC transporter, ATP-binding protein [K23537]
